Gut microbiome atlas model msp_1253: Glutathione metabolism
Organism: unclassified Clostridiales 2 (metagenomic species pangenome msp_1253)
3 reactions.
The model file names no subsystems; reactions are grouped by the subsystem or pathway that their identifiers have in BiGG, VMH, KEGG or MetaCyc, so a group may be only a fragment of its pathway.

1. glutathione hydralase (periplasmic) (rxn00350), EC 2.3.2.2, 3.4.11.4
   H2O + GSH <-> L-Glutamate + Cys-Gly  (cytosol)

2. membrane alanyl aminopeptidase (rxn00650), EC 3.4.11.2, 3.4.11.1, 3.4.11.23, 3.4.13.3
   H2O + Cys-Gly <-> Glycine + L-Cysteine  (cytosol)

3. S-adenosylmethioninamine:cadaverine 3-aminopropyltransferase (rxn12049), EC 2.5.1.16
   S-Adenosylmethioninamine + Cadaverine -> H+ + 5-Methylthioadenosine + Aminopropylcadaverine  (cytosol)